Organism: Oryza brachyantha
Source: MapMan bin assignment (PLAZA 5.0)

Genes assigned to this bin (2):
- OB07G32570
- LOC102699386 (probable glutamyl endopeptidase, chloroplastic)

MapMan bin: Protein homeostasis > proteolysis > serine-type peptidase activities > S9-class plastidial glutamyl peptidase (CGEP)
Identifier: 19.4.2.10
Parent bin: Protein homeostasis > proteolysis > serine-type peptidase activities
